PpGpp biosynthesis in Actinomadura litoris

Class: Purine metabolism. Proteins placed by automatic annotation (unreviewed entries).

Sub-pathway: ppGpp from GTP
Step 1 of 2: GTP diphosphokinase (EC 2.7.6.5). Genes: GNZ18_37490 (A0A7K1LCT1)
  GTP + ATP = guanosine 3'-diphosphate 5'-triphosphate + AMP [RHEA:22088]
